Polypeptide chain elongation in Haliangium ochraceum DSM 14365

Class: Protein biosynthesis. Proteins placed by automatic annotation (unreviewed entries).

Other members. Genes: efp (Hoch_4171, D0LKU9)
